One subsystem of EMBL GEMs Flavobacterium gelidilacus DSM 15343, a genome-scale metabolic model of Flavobacterium gelidilacus DSM 15343: 6 reactions and 4 genes.
The model file names no subsystems; reactions are grouped by the subsystem or pathway that their identifiers have in BiGG, VMH, KEGG or MetaCyc, so a group may be only a fragment of its pathway.

1. Nicotinate-mononucleotide adenylyltransferase, EC 6.3.5.1
   ATP + Deamino-NAD+ + L-Glutamine + H2O → AMP + L-Glutamate + H+ + Nicotinamide adenine dinucleotide + Diphosphate  (cytosol)
   Genes: WP_026718285.1

2. Nicotinamide ribonucleotide phosphohydrolase, EC 3.1.3.5
   H2O + NMN → Phosphate + N Ribosylnicotinamide C11H15N2O5  (cytosol)
   Genes: WP_026716512.1 or WP_026717401.1

3. Purine nucleoside phosphorylase, EC 2.4.2.1
   Phosphate + N Ribosylnicotinamide C11H15N2O5 ⇌ H+ + Nicotinamide + Alpha-D-Ribose 1-phosphate  (cytosol)
   Genes: WP_026718059.1

4. Nucleotide phosphatase, EC 2.4.2.1
   H+ + Nicotinate + Alpha-D-Ribose 1-phosphate → Phosphate + Nicotinate D-ribonucleoside  (cytosol)
   Genes: WP_026718059.1

5. Nicotinate D-ribonucleotide synthase (ATP), EC 2.7.1.173
   ATP + Nicotinate D-ribonucleoside → ADP + H+ + Nicotinate D-ribonucleotide  (cytosol)
   Genes: WP_026716512.1

6. 5'-nucleotidase, EC 3.1.3.5
   H2O + Nicotinate D-ribonucleotide → Phosphate + Nicotinate D-ribonucleoside  (cytosol)
   Genes: WP_026716512.1 or WP_026717401.1

Subsystem: NAD Metabolism